UDP-alpha-D-glucuronate biosynthesis in Planobispora rosea

Class: Nucleotide-sugar biosynthesis. Proteins placed by automatic annotation (unreviewed entries).

Sub-pathway: UDP-alpha-D-glucuronate from UDP-alpha-D-glucose
Step 1 of 1: UDP-glucose 6-dehydrogenase (EC 1.1.1.22). Genes: Pro02_53040 (A0A8J3WGI5)
  UDP-alpha-D-glucose + 2 NAD(+) + H2O = UDP-alpha-D-glucuronate + 2 NADH + 3 H(+) [RHEA:23596]
